Thiamine diphosphate biosynthesis in Magnetococcus marinus MC-1

Class: Cofactor biosynthesis. Proteins placed by automatic annotation (unreviewed entries).

Sub-pathway: thiamine phosphate from 4-amino-2-methyl-5-diphosphomethylpyrimidine and 4-methyl-5-(2-phosphoethyl)-thiazole
Step 1 of 1: thiamine phosphate synthase (EC 2.5.1.3). Genes: thiE (Mmc1_3286, A0LCT3)
  2-[(2R,5Z)-2-carboxy-4-methylthiazol-5(2H)-ylidene]ethyl phosphate + 4-amino-2-methyl-5-(diphosphooxymethyl)pyrimidine + 2 H(+) = thiamine phosphate + CO2 + diphosphate [RHEA:47844]
  4-methyl-5-(2-phosphooxyethyl)-thiazole + 4-amino-2-methyl-5-(diphosphooxymethyl)pyrimidine + H(+) = thiamine phosphate + diphosphate [RHEA:22328]
  2-(2-carboxy-4-methylthiazol-5-yl)ethyl phosphate + 4-amino-2-methyl-5-(diphosphooxymethyl)pyrimidine + 2 H(+) = thiamine phosphate + CO2 + diphosphate [RHEA:47848]

Sub-pathway: thiamine diphosphate from thiamine phosphate
Step 1 of 1: thiamine-phosphate kinase (EC 2.7.4.16). Genes: thiL (Mmc1_0163, A0L3Z7)
  thiamine phosphate + ATP = thiamine diphosphate + ADP [RHEA:15913]

Not placed at a step:
Member: phosphomethylpyrimidine synthase (EC 4.1.99.17). Genes: thiC (Mmc1_3734, A0LE26)
  5-amino-1-(5-phospho-beta-D-ribosyl)imidazole + S-adenosyl-L-methionine = 4-amino-2-methyl-5-(phosphooxymethyl)pyrimidine + CO + 5'-deoxyadenosine + formate + L-methionine + 3 H(+) [RHEA:24840]
Other members. Genes: Mmc1_0014 (A0L3K0), Mmc1_2933 (A0LBT1)
